A KEGG organism pathway
Organism: Ensifer canadensis (Prokaryotes > Bacteria > Alphaproteobacteria > Ensifer)
Projected from a reference pathway through KEGG orthologs, so not all of it need apply to this organism.

Reaction sequence 1 (genes listed for only part of it)
Step 1: D-Glucose 1-phosphate => dTDP-glucose. dTTP + D-Glucose 1-phosphate <=> Diphosphate + dTDP-glucose (R02328, EC 2.7.7.24). Catalysed by glucose-1-phosphate thymidylyltransferase: rfbA (J3R84_23580).
Step 2: dTDP-glucose => dTDP-4-oxo-6-deoxy-D-glucose. dTDP-glucose <=> dTDP-4-oxo-6-deoxy-D-glucose + H2O (R06513, EC 4.2.1.46). Catalysed by dTDP-glucose 4,6-dehydratase: rfbB (J3R84_23570).
Step 3: dTDP-4-oxo-6-deoxy-D-glucose <=> dTDP-4-dehydro-beta-L-rhamnose (R06514, EC 5.1.3.13). Catalysed by dTDP-4-dehydrorhamnose 3,5-epimerase: rfbC (J3R84_13145), rfbC (J3R84_23565).
Step 4: dTDP-4-dehydro-beta-L-rhamnose => dTDP-L-rhamnose. Reaction R02777. No gene is listed for this step.

Other genes on the map
* J3R84_05875: NAD(P)-dependent oxidoreductase

The pathway described above: Polyketide sugar unit biosynthesis - Ensifer canadensis
KEGG pathway ecaa00523
Class: Metabolism > Metabolism of terpenoids and polyketides
